Organism: Streptomyces prasinopilosus. Proteins placed by automatic annotation (unreviewed entries).

Member: diacylglycerol O-acyltransferase (EC 2.3.1.20). Genes: SAMN05216505_11594 (A0A1G6ZMI1)
  an acyl-CoA + a 1,2-diacyl-sn-glycerol = a triacyl-sn-glycerol + CoA [RHEA:10868]

Pathway: triacylglycerol biosynthesis (glycerolipid metabolism) in Streptomyces prasinopilosus.
